DUMP biosynthesis in Copranaerobaculum intestinale

Class: Pyrimidine metabolism. Proteins placed by automatic annotation (unreviewed entries).

Sub-pathway: dUMP from dCTP
Step 1 of 1: dCTP deaminase (dUMP-forming) (EC 3.5.4.30). Genes: dcd (GSF08_05330, A0A6N8U627)
  dCTP + 2 H2O = dUMP + NH4(+) + diphosphate [RHEA:19205]
